L-glutamate biosynthesis IV

Organism: Marchantia polymorpha
Source: MpolymorphaCyc enzyme list, placed on PMN pathways by enzyme name (computationally predicted pathway/genome database)

Identifier: GLUGLNSYN-PWY
Synonyms: L-glutamate biosynthesis from L-glutamine
Pathway class: L-glutamate Biosynthesis
Part of: ammonia assimilation cycle I
Linked pathways: L-glutamine -> L-glutamine biosynthesis I
Evidence in the reference record: author statement, computational

Summary (from the reference record of this pathway):
Glutamate synthase (glutamine-oxoglutarate aminotransferase, GOGAT) is an important enzyme involved in ammonia (nitrogen) assimilation. Arabidopsis, like many other plants, has both NADH-dependent and Ferredoxin-dependent GOGAT (Fd-GOGAT). The ferredoxin-dependent GOGAT is the predominant form found in Arabidopsis (glutamate biosynthesis V).

Reaction steps:
1. L-glutamine + 2-oxoglutarate + NADH + H+ => 2 L-glutamate + NAD+ (EC 1.4.1.14; GLUTAMATE-SYNTHASE-NADH-RXN)
   enzyme: glutamate synthase, encoded by Mapoly0021s0085, Mapoly0002s0330

Genes (2): Mapoly0021s0085, Mapoly0002s0330
